Organism: Achromobacter arsenitoxydans SY8. Proteins placed by automatic annotation (unreviewed entries).

Member: anhydro-N-acetylmuramic acid kinase (EC 2.7.1.170). Genes: anmK (KYC_13728, H0F7J8)
  1,6-anhydro-N-acetyl-beta-muramate + ATP + H2O = N-acetyl-D-muramate 6-phosphate + ADP + H(+) [RHEA:24952]
Member: UDP-N-acetylmuramate L-alanyl-gamma-D-glutamyl-meso-2,6-diaminoheptanedioate ligase (EC 6.3.2.45). Genes: mpl (KYC_18899, H0FAH3)
  UDP-N-acetyl-alpha-D-muramate + L-alanyl-gamma-D-glutamyl-meso-2,6-diaminopimelate + ATP = UDP-N-acetyl-alpha-D-muramoyl-L-alanyl-gamma-D-glutamyl-meso-2,6-diaminopimelate + ADP + phosphate + H(+) [RHEA:29563]
Other members. Genes: nagZ (KYC_26622, H0FEW0)

Pathway: peptidoglycan recycling (cell wall biogenesis) in Achromobacter arsenitoxydans SY8.
